Organism: Pseudooceanicola marinus. Proteins placed by automatic annotation (unreviewed entries).

Sub-pathway: chorismate from D-erythrose 4-phosphate and phosphoenolpyruvate
Step 2 of 7: 3-dehydroquinate synthase (EC 4.2.3.4). Genes: aroB (PSM7751_00828, A0A1X6YN90)
  7-phospho-2-dehydro-3-deoxy-D-arabino-heptonate = 3-dehydroquinate + phosphate [RHEA:21968]
Step 3 of 7: 3-dehydroquinate dehydratase (EC 4.2.1.10). Genes: aroQ (PSM7751_01882, A0A1X6Z5C0)
  3-dehydroquinate = 3-dehydroshikimate + H2O [RHEA:21096]
Step 4 of 7: shikimate dehydrogenase (NADP(+)) (EC 1.1.1.25). Genes: aroE_3 (PSM7751_03507, A0A1X7A3F4)
  shikimate + NADP(+) = 3-dehydroshikimate + NADPH + H(+) [RHEA:17737]
Step 5 of 7: shikimate kinase (EC 2.7.1.71). Genes: aroK (PSM7751_00827, A0A1X6YKS9)
  shikimate + ATP = 3-phosphoshikimate + ADP + H(+) [RHEA:13121]
Step 6 of 7: 3-phosphoshikimate 1-carboxyvinyltransferase (EC 2.5.1.19). Genes: aroA (PSM7751_03224, A0A1X6ZW24)
  3-phosphoshikimate + phosphoenolpyruvate = 5-O-(1-carboxyvinyl)-3-phosphoshikimate + phosphate [RHEA:21256]
Step 7 of 7: chorismate synthase (EC 4.2.3.5). Genes: aroC (PSM7751_03644, A0A1X7A3L0)
  5-O-(1-carboxyvinyl)-3-phosphoshikimate = chorismate + phosphate [RHEA:21020]

Pathway: chorismate biosynthesis (metabolic intermediate biosynthesis) in Pseudooceanicola marinus.
